Murein Biosynthesis in Bacillus vietnamensis NBRC 101237
Subsystem of EMBL GEMs Bacillus vietnamensis NBRC 101237, a genome-scale metabolic model of Bacillus vietnamensis NBRC 101237. It holds 8 reactions and 7 genes.
The model file names no subsystems; reactions are grouped by the subsystem or pathway that their identifiers have in BiGG, VMH, KEGG or MetaCyc, so a group may be only a fragment of its pathway.

- H2O + Two linked disacharide pentapeptide and tripeptide murein units (uncrosslinked, middle of chain) → D-Alanine + Two linked disacharide tetrapeptide and tripeptide murein units (uncrosslinked, middle of chain) in the periplasm. Murein D,D-carboxypeptidase (murein5p3p) (periplasm) (EC 3.4.16.4), encoded by WP_061809899.1 or WP_061811516.1 or WP_082804659.1.
- 2 Undecaprenyl-diphospho-N-acetylmuramoyl-(N-acetylglucosamine)-L-ala-D-glu-meso-2,6-diaminopimeloyl-D-ala-D-ala [cytosol] → 2 H+ [cytosol] + 2 Undecaprenyl diphosphate [cytosol] + Two linked disacharide pentapeptide murein units (uncrosslinked, middle of chain) [periplasm]. Murein polymerizing transglycosylase, encoded by WP_051758153.1 or WP_061810859.1.
- Two linked disacharide pentapeptide murein units (uncrosslinked, middle of chain) → D-Alanine + Two disacharide linked murein units, pentapeptide crosslinked tetrapeptide (A2pm->D-ala) (middle of chain) in the periplasm. Murein crosslinking transpeptidase 1A:(A2pm->D-ala) (periplasm), encoded by WP_061811174.1 or WP_082804729.1.
- H2O + Two disacharide linked murein units, pentapeptide crosslinked tetrapeptide (A2pm->D-ala) (middle of chain) → D-Alanine + Two disacharide linked murein units, tetrapeptide corsslinked tetrapeptide (A2pm->D-ala) (middle of chain) in the periplasm. Murein D,D-carboxypeptidase (murein5px4p) (periplasm) (EC 3.4.16.4), encoded by WP_061809899.1 or WP_061811516.1 or WP_082804659.1.
- Two linked disacharide pentapeptide murein units (uncrosslinked, middle of chain) → D-Alanyl-D-alanine + Two disacharide linked murein units, pentapeptide corsslinked tripeptide (A2pm->A2pm) (middle of chain) in the periplasm. Murein crosslinking transpeptidase 1B:(A2pm->A2pm) (periplasm), encoded by WP_061811174.1.
- H2O + Two disacharide linked murein units, pentapeptide corsslinked tripeptide (A2pm->A2pm) (middle of chain) → D-Alanyl-D-alanine + Two disacharide linked murein units, tripeptide crosslinked tripeptide (A2pm->A2pm) (middle of chain) in the periplasm. Murein L,D-carboxypeptidase (murein5px3p) (periplasm) (EC 3.4.17.13), no gene assigned.
- H2O + Two linked disacharide pentapeptide murein units (uncrosslinked, middle of chain) → D-Alanine + Two linked disacharide pentapeptide and tetrapeptide murein units (uncrosslinked, middle of chain) in the periplasm. Murein D,D-carboxypeptidase (murein5p5p) (periplasm) (EC 3.4.16.4), encoded by WP_061809899.1 or WP_061811516.1 or WP_082804659.1.
- H2O + Two linked disacharide pentapeptide and tetrapeptide murein units (uncrosslinked, middle of chain) → D-Alanine + Two linked disacharide tetrapeptide murein units (uncrosslinked, middle of chain) in the periplasm. Murein D,D-carboxypeptidase (murein5p4p) (periplasm) (EC 3.4.16.4), encoded by WP_061809899.1 or WP_061811516.1 or WP_082804659.1.

Genes: WP_061811174.1, WP_082804729.1, WP_061809899.1, WP_061811516.1, WP_082804659.1, WP_051758153.1, WP_061810859.1